Fatty acids biosynthesis in Pseudoduganella albidiflava DSM 17472

Genome GCF_004322755.1 (Betaproteobacteria); 15 of 15 orthologous groups present.

- AccA, Acetyl-CoA carboxylase alpha subunit (COG0825; EC 6.4.1.2): EYF70_RS17450 (WP_131146543.1, 324 aa)
  hydrogencarbonate + acetyl-CoA + ATP = malonyl-CoA + ADP + phosphate + H(+)
- AccB, Biotin carboxyl carrier protein (COG0511): EYF70_RS02185 (WP_131143932.1, 156 aa)
- AccC, Biotin carboxylase (COG0439; EC 6.3.4.14): EYF70_RS02180 (WP_131143931.1, 452 aa)
  N(6)-biotinyl-L-lysyl-[protein] + hydrogencarbonate + ATP = N(6)-carboxybiotinyl-L-lysyl-[protein] + ADP + phosphate + H(+)
- AccD, Acetyl-CoA carboxylase beta subunit (COG0777; EC 6.4.1.2): EYF70_RS05340 (WP_131144484.1, 290 aa), EYF70_RS18480 (WP_131146720.1, 299 aa)
  hydrogencarbonate + acetyl-CoA + ATP = malonyl-CoA + ADP + phosphate + H(+)
- FabD, Malonyl CoA-acyl carrier protein transacylase (COG0331; EC 2.3.1.39): EYF70_RS07665 (WP_131144873.1, 316 aa), EYF70_RS18500 (WP_131146724.1, 309 aa)
  holo-[ACP] + malonyl-CoA = malonyl-[ACP] + CoA
- FabH, 3-oxoacyl-[acyl-carrier-protein] synthase III (COG0332; EC 2.3.1.41;EC 2.3.1.180): EYF70_RS07660 (WP_131144872.1, 328 aa), EYF70_RS28075 (WP_131148307.1, 373 aa)
  a fatty acyl-[ACP] + malonyl-[ACP] + H(+) = a 3-oxoacyl-[ACP] + holo-[ACP] + CO2; malonyl-[ACP] + acetyl-CoA + H(+) = 3-oxobutanoyl-[ACP] + CO2 + CoA
- FabG, 3-oxoacyl-[acyl-carrier-protein] reductase (COG1028; EC 1.1.1.100): EYF70_RS02470 (WP_131143981.1, 245 aa), EYF70_RS03905 (WP_131144229.1, 199 aa), EYF70_RS05640 (WP_229420717.1, 261 aa), EYF70_RS05765 (WP_131144549.1, 262 aa), EYF70_RS07670 (WP_131144874.1, 248 aa), EYF70_RS08120 (WP_130188492.1, 251 aa), EYF70_RS08140 (WP_131144945.1, 256 aa), EYF70_RS08165 (WP_131144950.1, 256 aa), EYF70_RS08175 (WP_131144952.1, 255 aa), EYF70_RS08890 (WP_131145076.1, 255 aa), EYF70_RS09710 (WP_131145218.1, 258 aa), EYF70_RS09755 (WP_131149005.1, 260 aa), EYF70_RS10200 (WP_131149017.1, 337 aa), EYF70_RS11345 (WP_131145500.1, 249 aa), EYF70_RS11380 (WP_131145505.1, 247 aa), EYF70_RS12895 (WP_131145760.1, 238 aa), EYF70_RS13035 (WP_131145786.1, 259 aa), EYF70_RS15705 (WP_131146254.1, 330 aa), EYF70_RS16365 (WP_131149145.1, 263 aa), EYF70_RS16550 (WP_131146386.1, 254 aa), EYF70_RS17200 (WP_131146498.1, 266 aa), EYF70_RS20985 (WP_131147145.1, 252 aa), EYF70_RS21145 (WP_307722064.1, 270 aa), EYF70_RS22065 (WP_131147320.1, 251 aa), EYF70_RS22735 (WP_131147429.1, 699 aa), EYF70_RS25130 (WP_218943835.1, 231 aa), EYF70_RS26470 (WP_165497795.1, 1851 aa), EYF70_RS27130 (WP_131148142.1, 268 aa), EYF70_RS28110 (WP_131148314.1, 246 aa), EYF70_RS28980 (WP_131148463.1, 251 aa)
  a (3R)-hydroxyacyl-[ACP] + NADP(+) = a 3-oxoacyl-[ACP] + NADPH + H(+)
- FabA, 3-hydroxymyristoyl/3-hydroxydecanoyl-[acyl carrier protein] dehydratase (COG0764; EC 4.2.1.59): EYF70_RS05590 (WP_131144524.1, 599 aa), EYF70_RS10150 (WP_131145287.1, 156 aa)
  a (3R)-hydroxyacyl-[ACP] = a (2E)-enoyl-[ACP] + H2O
- FabI, Enoyl-[acyl-carrier-protein] reductase (COG0623; EC 1.3.1.9): EYF70_RS17890 (WP_131146614.1, 263 aa)
  a 2,3-saturated acyl-[ACP] + NAD(+) = a (2E)-enoyl-[ACP] + NADH + H(+)
- FabB, 3-oxoacyl-[acyl-carrier-protein] synthase (COG0304; EC 2.3.1.41): EYF70_RS05645 (WP_131144530.1, 408 aa), EYF70_RS07680 (WP_131144875.1, 414 aa), EYF70_RS10875 (WP_131145410.1, 354 aa), EYF70_RS13750 (WP_229420911.1, 412 aa)
  a fatty acyl-[ACP] + malonyl-[ACP] + H(+) = a 3-oxoacyl-[ACP] + holo-[ACP] + CO2
- PaaJ, Acetyl-CoA acetyltransferase (COG0183; EC 2.3.1.9): EYF70_RS01835 (WP_131143872.1, 406 aa), EYF70_RS16065 (WP_131146314.1, 400 aa), EYF70_RS26125 (WP_131147993.1, 398 aa), EYF70_RS28115 (WP_131148315.1, 392 aa), EYF70_RS29725 (WP_131148597.1, 399 aa)
  2 acetyl-CoA = acetoacetyl-CoA + CoA
- FadB, 3-hydroxyacyl-CoA dehydrogenase (COG1250; EC 1.1.1.35): EYF70_RS01820 (WP_131148838.1, 518 aa), EYF70_RS10515 (WP_131145344.1, 245 aa), EYF70_RS12740 (WP_131145736.1, 694 aa), EYF70_RS26130 (WP_131147994.1, 799 aa)
  a (3S)-3-hydroxyacyl-CoA + NAD(+) = a 3-oxoacyl-CoA + NADH + H(+)
- CaiD, Enoyl-CoA hydratase/carnithine racemase (COG1024; EC 4.2.1.17;EC 4.2.1.149): EYF70_RS01815 (WP_131143869.1, 263 aa), EYF70_RS12740 (WP_131145736.1, 694 aa), EYF70_RS13790 (WP_131145922.1, 277 aa), EYF70_RS20935 (WP_131147136.1, 284 aa), EYF70_RS25020 (WP_131147808.1, 258 aa), EYF70_RS26120 (WP_131147992.1, 258 aa), EYF70_RS26130 (WP_131147994.1, 799 aa), EYF70_RS26295 (WP_131148022.1, 360 aa), EYF70_RS29490 (WP_131148559.1, 261 aa)
  (1) a 4-saturated-(3S)-3-hydroxyacyl-CoA = a (3E)-enoyl-CoA + H2O. (2) a (3S)-3-hydroxyacyl-CoA = a (2E)-enoyl-CoA + H2O; (R)-carnitinyl-CoA = crotonobetainyl-CoA + H2O
- CaiA, Acyl-CoA dehydrogenase (COG1960; EC 1.3.99.-): EYF70_RS06840 (WP_131144738.1, 355 aa), EYF70_RS08040 (WP_131144932.1, 394 aa), EYF70_RS09240 (WP_131145134.1, 411 aa), EYF70_RS11485 (WP_131145525.1, 394 aa), EYF70_RS11700 (WP_131145561.1, 455 aa), EYF70_RS11735 (WP_131145567.1, 417 aa), EYF70_RS13860 (WP_131145936.1, 401 aa), EYF70_RS14505 (WP_131146048.1, 375 aa), EYF70_RS14510 (WP_131146049.1, 398 aa), EYF70_RS14675 (WP_131146076.1, 389 aa), EYF70_RS16245 (WP_131146342.1, 372 aa), EYF70_RS20930 (WP_131147135.1, 394 aa), EYF70_RS21775 (WP_131147272.1, 596 aa), EYF70_RS26135 (WP_131147995.1, 596 aa), EYF70_RS29715 (WP_131148595.1, 375 aa), EYF70_RS29735 (WP_131148598.1, 394 aa)
- AcpP, Acyl carrier protein (COG0236): EYF70_RS05575 (WP_130188152.1, 84 aa), EYF70_RS05580 (WP_229420716.1, 89 aa), EYF70_RS07675 (WP_130188465.1, 79 aa), EYF70_RS26465 (WP_131148053.1, 2513 aa), EYF70_RS26480 (WP_165497796.1, 3623 aa), EYF70_RS27915 (WP_131148283.1, 82 aa)
